A KEGG organism pathway
Organism: Capricornis sumatraensis (Sumatran serow) (Eukaryotes > Animals > Mammals > Artiodactyla)
The steps and any description are KEGG's general ones. This genome's genes are matched to them by orthology.

Interactions and regulation (reference wiring, genes placed by orthology):
* Key: -> activation, -| inhibition, => induced expression, =| repressed expression, --- binding, -+- dissociation, ..> indirect effect, -/- lost interaction, ... state change.
* APP --- NAE1; APBB1
* APP -| GAPDH/138096354 [GAPDH]
* MAPT -| ND1 group (ND1, ND3, ND4, ND4L, ND5, ND6, NDUFV1, NDUFV2, NDUFV3, NDUFA2, NDUFA3, COXFA4L2, COXFA4, NDUFA5, NDUFA6, NDUFA7, NDUFA8, NDUFA9, NDUFA10, NDUFAB1, NDUFA11, NDUFA12, NDUFA13, NDUFB2, NDUFB3, NDUFB4, NDUFB5, NDUFB6, NDUFB7, NDUFB8, NDUFB9, NDUFB10, NDUFB11, NDUFS1, NDUFS2, NDUFS3, NDUFS4, NDUFS5, NDUFS6, NDUFS7, NDUFS8, NDUFC1, NDUFC2, 138082385 [NDUFB3])
* Manganese(2+) -| SDHA group (SDHA, SDHB, SDHC, SDHD)
* RTN3/RTN4 -| BACE1/BACE2
* Hg -| MME
* the complex of APOE + LPL -> LRP1
* Amyloid beta protein 40/Amyloid beta protein 42 -> PPID
* Amyloid beta protein 40/Amyloid beta protein 42 -| COX3 group (COX3, COX1, COX4I2, COX4I1, COX5A, COX5B, COX6A2, COX6A1, COX6B1, COX6B2, COX7A2L, COX7A2, COX7A1, COX7B, COX7B2, COX8A, COX8C); HSD17B10
* PPID -> VDAC1 group (VDAC1, VDAC2, VDAC3, SLC25A6, SLC25A5, SLC25A4, SLC25A31, PPIF)
* PPP3CC group (PPP3CC, PPP3CA, PPP3CB, PPP3R1, PPP3R2) -> BAD (dephosphorylation)
* 138075950 [CYC] -> CASP9
* CASP9 -> CASP3
* APAF1 -> CASP9
* Amyloid beta protein 40/Amyloid beta protein 42 -> FAS/TNFRSF1A; CHRM1 group (CHRM1, CHRM3, CHRM5, GRM5); AGER; GRIN1 group (GRIN1, GRIN2A, GRIN2B, GRIN2C, GRIN2D); CACNA1C group (CACNA1C, CACNA1D, CACNA1F, CACNA1S); 138095305 [CHRNA7]
* Amyloid beta protein 40/Amyloid beta protein 42 -> DKK1/DKK4/DKK2 (indirect effect)
* CHRM1 group -> GNAQ
* GNAQ -> PLCB2 group (PLCB2, PLCB3, PLCB1, PLCB4)
* PLCB2 group -> D-myo-Inositol 1,4,5-trisphosphate
* D-myo-Inositol 1,4,5-trisphosphate -> ITPR1/ITPR2/ITPR3
* FAS/TNFRSF1A -> FADD
* FADD -> CASP8
* CASP8 -> BID; CASP3
* DKK1/DKK4/DKK2 -| WNT1 group (WNT1, WNT2B, WNT2, WNT4, WNT5B, WNT5A, WNT6, WNT7B, WNT7A, WNT9B, WNT9A, WNT10A, WNT10B, WNT11, WNT16)
* WNT1 group -> the complex of LRP6/LRP5 + FZD7 group (FZD7, FZD1, FZD2, FZD3, FZD4, FZD5, FZD8, FZD6, FZD9, FZD10)
* the complex of LRP6/LRP5 + FZD7 group -> DVL3/DVL2/DVL1
* DVL3/DVL2/DVL1 -| GSK3B
* GSK3B -> MAPT (phosphorylation)
* GSK3B -| CTNNB1 (phosphorylation)
* MAPT -| 138077915 [TUBA]; TUBB group (TUBB, TUBB2A, TUBB4B, TUBB4A, TUBB1, TUBB6, 138069668 [TUBB], 138096188 [TUBB])
* AGER -> NOX1/CYBB/NOX4; HRAS/KRAS/NRAS
* HRAS/KRAS/NRAS -> ARAF/BRAF/RAF1
* ARAF/BRAF/RAF1 -> MAP2K1/MAP2K2 (phosphorylation)
* MAP2K1/MAP2K2 -> MAPK3/MAPK1 (phosphorylation)
* NOX1/CYBB/NOX4 -> Superoxide
* Superoxide -> RELA/NFKB1
* RELA/NFKB1 => NOS2; PTGS2; TNF; IL6; IL1A/IL1B; CSF1
* Calcium cation -> PPP3CC group; NOS1; CAPN1/CAPN2
* Calcium cation -> MAPK3/MAPK1 (indirect effect)
* MAPK3/MAPK1 -> CASP3
* PPP3CC group -> GSK3B
* GSK3B -> ARAF/BRAF/RAF1; MAP2K1/MAP2K2 (phosphorylation)
* NOS1 -> Nitric oxide
* CAPN1/CAPN2 -> CDK5R1
* PSEN1/PSEN2 -> RYR3; ITPR1/ITPR2/ITPR3
* PSEN1/PSEN2 -| EIF2AK3; ERN1
* PSEN1/PSEN2 -| ATF6 (indirect effect)
* EIF2AK3 -> EIF2S1
* EIF2S1 -> ATF4
* ATF4 => DDIT3
* ERN1 -> XBP1
* ERN1 --- TRAF2
* TRAF2 -> MAP3K5
* MAP3K5 -> MAP2K7 (phosphorylation)
* MAP2K7 -> MAPK10/MAPK9/MAPK8 (phosphorylation)
* ATF6 => XBP1; DDIT3
* Amyloid beta protein 40/Amyloid beta protein 42 -| the complex of PSMA6 group (PSMA6, PSMA2, PSMA4, PSMA7, PSMA8, PSMA5, PSMA1, PSMA3, PSMB6, PSMB7, PSMB3, PSMB2, PSMB5, PSMB1, PSMB4, 138082582 [PSMA4]) + PSMC2 group (PSMC2, PSMC1, PSMC4, PSMC6, PSMC3, PSMC5, PSMD2, PSMD1, PSMD3, PSMD9, PSMD12, PSMD11, PSMD6, PSMD7, PSMD13, PSMD4, PSMD14, PSMD8, ADRM1, SEM1)
* Zinc cation -> GSK3B
* Amyloid beta protein 40/Amyloid beta protein 42 -> MAP3K5
* Fe2+ -> CDK5
* CDK5 -> GSK3B
* CDK5 -> MAPT (phosphorylation)
* CDK5R1 -> MAPT (phosphorylation)
* CASP3 -> MAPT
* CASP7 -> MAPT
* PSEN1 -> GSK3B
* GSK3B -| KIF5C group (KIF5C, KIF5A, KIF5B, KLC4, KLC2, KLC1, KLC3) (phosphorylation)
* [Protein]-N(epsilon)-(carboxymethyl)lysine/[Protein]-N(epsilon)-(carboxyethyl)lysine/[Protein]-pyrraline -> AGER
* TNF -> TNFRSF1A
* INS -> INSR
* INSR -> IRS1 group (IRS1, IRS2, IRS4, 138075648 [IRS3]) (phosphorylation)
* IRS1 group -> PIK3CB group (PIK3CB, PIK3CA, PIK3CD, PIK3R3, PIK3R2, PIK3R1)
* PIK3CB group -> Phosphatidylinositol-3,4,5-trisphosphate
* Phosphatidylinositol-3,4,5-trisphosphate -> AKT3/AKT1/AKT2
* EIF2AK2 -| IRS1 group (phosphorylation)
* MAPK10/MAPK9/MAPK8 -| IRS1 group (phosphorylation)
* CHUK/IKBKB/IKBKG -| IRS1 group (phosphorylation)
* MTOR -| the complex of ULK1/ULK2 + ATG13 + RB1CC1 + ATG101 (phosphorylation)
* the complex of BECN1/BECN2 + 138078106 [PIK3R4] + PIK3C3 + ATG14 -> 1-Phosphatidyl-1D-myo-inositol 3-phosphate
* 1-Phosphatidyl-1D-myo-inositol 3-phosphate -> WIPI2/WIPI1
* ATG2A/ATG2B --- WIPI2/WIPI1

Genes:
* GAPDH (138078950): glyceraldehyde 3-phosphate dehydrogenase (phosphorylating) [K00134; EC 1.2.1.12]
* 138096354: glyceraldehyde 3-phosphate dehydrogenase (phosphorylating) [K00134; EC 1.2.1.12]
* WNT2B (138073941): wingless-type MMTV integration site family, member 2 [K00182]
* WNT2 (138080061): wingless-type MMTV integration site family, member 2 [K00182]
* SDHA (138094361): succinate dehydrogenase (ubiquinone) flavoprotein subunit [K00234; EC 1.3.5.1]
* SDHB (138075665): succinate dehydrogenase (ubiquinone) iron-sulfur subunit [K00235; EC 1.3.5.1]
* SDHC (138073158): succinate dehydrogenase (ubiquinone) cytochrome b560 subunit [K00236]
* SDHD (138092429): succinate dehydrogenase (ubiquinone) membrane anchor subunit [K00237]
* WNT4 (138077025): wingless-type MMTV integration site family, member 4 [K00408]
* CYTB (14841697): ubiquinol-cytochrome c reductase cytochrome b subunit [K00412]
* CYC1 (138088603): ubiquinol-cytochrome c reductase cytochrome c1 subunit [K00413]
* UQCRC1 (138087215): ubiquinol-cytochrome c reductase core subunit 1 [K00414]
* UQCRC2 (138076078): ubiquinol-cytochrome c reductase core subunit 2 [K00415]
* UQCRH (138073300): ubiquinol-cytochrome c reductase subunit 6 [K00416]
* UQCRQ (138085475): ubiquinol-cytochrome c reductase subunit 8 [K00418]
* UQCR10 (138093577): ubiquinol-cytochrome c reductase subunit 9 [K00419]
* WNT5B (138078875): wingless-type MMTV integration site family, member 5 [K00444]
* WNT5A (138087502): wingless-type MMTV integration site family, member 5 [K00444]
* WNT6 (138076995): wingless-type MMTV integration site family, member 6 [K00445]
* WNT7B (138079033): wingless-type MMTV integration site family, member 7 [K00572]
* WNT7A (138087604): wingless-type MMTV integration site family, member 7 [K00572]
* PIK3C3 (138097458): phosphatidylinositol 3-kinase [K00914; EC 2.7.1.137]
* PIK3CB (138077632): phosphatidylinositol-4,5-bisphosphate 3-kinase catalytic subunit alpha/beta/delta [K00922; EC 2.7.1.153]
* PIK3CA (138078664): phosphatidylinositol-4,5-bisphosphate 3-kinase catalytic subunit alpha/beta/delta [K00922; EC 2.7.1.153]
* PIK3CD (138090579): phosphatidylinositol-4,5-bisphosphate 3-kinase catalytic subunit alpha/beta/delta [K00922; EC 2.7.1.153]
* LPL (138081058): lipoprotein lipase [K01059; EC 3.1.1.34]
* WNT9B (138083663): wingless-type MMTV integration site family, member 9 [K01064]
* WNT9A (138086551): wingless-type MMTV integration site family, member 9 [K01064]
* WNT10A (138076976): wingless-type MMTV integration site family, member 10 [K01357]
* WNT10B (138079056): wingless-type MMTV integration site family, member 10 [K01357]
* CAPN1 (138083834): calpain-1 [K01367; EC 3.4.22.52]
* WNT11 (138093112): wingless-type MMTV integration site family, member 11 [K01384]
* MME (138079637): neprilysin [K01389; EC 3.4.24.11]
* IDE (138070451): insulysin [K01408; EC 3.4.24.56]
* WNT16 (138080400): wingless-type MMTV integration site family, member 16 [K01558]
* APAF1 (138078458): apoptotic protease-activating factor [K02084]
* APC (138074083): adenomatosis polyposis coli protein [K02085]
* APC2 (138086284): adenomatosis polyposis coli protein [K02085]
* CDK5 (138080302): cyclin-dependent kinase 5 [K02090; EC 2.7.11.22]
* CTNNB1 (138087350): catenin beta 1 [K02105]
* ATP8 (14841689): F-type H+-transporting ATPase subunit 8 [K02125]
* ATP6 (14841690): F-type H+-transporting ATPase subunit a [K02126]
* ATP5PB (138073671): F-type H+-transporting ATPase subunit b [K02127]
* ATP5MC3 (138075684): F-type H+-transporting ATPase subunit c [K02128]
* ATP5MC2 (138078407): F-type H+-transporting ATPase subunit c [K02128]
* ATP5MC1 (138083750): F-type H+-transporting ATPase subunit c [K02128]
* ATP5PF (138073763): F-type H+-transporting ATPase subunit 6 [K02131]
* ATP5F1A (138097407): F-type H+-transporting ATPase subunit alpha [K02132]
* ATP5F1B (138077805): F-type H+-transporting ATPase subunit beta [K02133; EC 7.1.2.2]
* ATP5F1D (138086045): F-type H+-transporting ATPase subunit delta [K02134]
* ATP5F1C (138091312): F-type H+-transporting ATPase subunit gamma [K02136]
* ATP5PO (138084411): F-type H+-transporting ATPase subunit O [K02137]
* 138077062: F-type H+-transporting ATPase subunit d [K02138]
* ATP5PD (138084357): F-type H+-transporting ATPase subunit d [K02138]
* AXIN1 (138075671): axin 1 [K02157]
* BAD (138082916): Bcl-2-antagonist of cell death [K02158]
* DKK1 (138070558): dickkopf 1/2/4 [K02165]
* DKK4 (138078027): dickkopf 1/2/4 [K02165]
* DKK2 (138082422): dickkopf 1/2/4 [K02165]
* CASP3 (138078050): caspase 3 [K02187; EC 3.4.22.56]
* FZD2 (138084282): frizzled 2 [K02235]
* COX1 (14841687): cytochrome c oxidase subunit 1 [K02256; EC 7.1.1.9]
* COX3 (14841691): cytochrome c oxidase subunit 3 [K02262]
* COX4I2 (138091828): cytochrome c oxidase subunit 4 [K02263]
* COX4I1 (138096306): cytochrome c oxidase subunit 4 [K02263]
* COX5A (138095274): cytochrome c oxidase subunit 5a [K02264]
* COX5B (138083739): cytochrome c oxidase subunit 5b [K02265]
* COX6A2 (138077182): cytochrome c oxidase subunit 6a [K02266]
* COX6A1 (138093902): cytochrome c oxidase subunit 6a [K02266]
* COX6B1 (138096557): cytochrome c oxidase subunit 6b [K02267]
* COX6B2 (138097165): cytochrome c oxidase subunit 6b [K02267]
* COX7A2L (138083390): cytochrome c oxidase subunit 7a [K02270]
* COX7A2 (138089779): cytochrome c oxidase subunit 7a [K02270]
* COX7A1 (138097036): cytochrome c oxidase subunit 7a [K02270]
* COX7B (138071195): cytochrome c oxidase subunit 7b [K02271]
* COX7B2 (138082412): cytochrome c oxidase subunit 7b [K02271]
* COX8A (138084656): cytochrome c oxidase subunit 8 [K02273]
* COX8C (138095023): cytochrome c oxidase subunit 8 [K02273]
* FZD3 (138081116): frizzled 3 [K02329]
* DVL3 (138072666): segment polarity protein dishevelled [K02353]
* DVL2 (138083357): segment polarity protein dishevelled [K02353]
* DVL1 (138090375): segment polarity protein dishevelled [K02353]
* FZD4 (138083027): frizzled 4 [K02354]
* FADD (138084104): FAS-associated death domain protein [K02373]
* FZD5 (138076726): frizzled 5/8 [K02375]
* FZD8 (138091534): frizzled 5/8 [K02375]
* FZD6 (138088404): frizzled 6 [K02376]
* FZD7 (138076581): frizzled 1/7 [K02432]
* FZD1 (138079940): frizzled 1/7 [K02432]
* NFKB1 (138082416): nuclear factor NF-kappa-B p105 subunit [K02580]
* PIK3R3 (138072990): phosphoinositide-3-kinase regulatory subunit alpha/beta/delta [K02649]
* PIK3R2 (138085299): phosphoinositide-3-kinase regulatory subunit alpha/beta/delta [K02649]
* PIK3R1 (138094606): phosphoinositide-3-kinase regulatory subunit alpha/beta/delta [K02649]
* PSMA1 (138092607): 20S proteasome subunit alpha 6 [K02725; EC 3.4.25.1]
* PSMA2 (138080024): 20S proteasome subunit alpha 2 [K02726; EC 3.4.25.1]
* PSMA3 (138073031): 20S proteasome subunit alpha 7 [K02727; EC 3.4.25.1]
* 138082582: 20S proteasome subunit alpha 3 [K02728; EC 3.4.25.1]
* PSMA4 (138095063): 20S proteasome subunit alpha 3 [K02728; EC 3.4.25.1]
* PSMA5 (138072940): 20S proteasome subunit alpha 5 [K02729; EC 3.4.25.1]
* PSMA6 (138095182): 20S proteasome subunit alpha 1 [K02730; EC 3.4.25.1]
* PSMA7 (138091380): 20S proteasome subunit alpha 4 [K02731; EC 3.4.25.1]
* PSMA8 (138097637): 20S proteasome subunit alpha 4 [K02731; EC 3.4.25.1]
* PSMB1 (138089701): 20S proteasome subunit beta 6 [K02732; EC 3.4.25.1]
* PSMB2 (138073745): 20S proteasome subunit beta 4 [K02734; EC 3.4.25.1]
* PSMB3 (138084166): 20S proteasome subunit beta 3 [K02735; EC 3.4.25.1]
* PSMB4 (138073627): 20S proteasome subunit beta 7 [K02736; EC 3.4.25.1]
* PSMB5 (138073167): 20S proteasome subunit beta 5 [K02737; EC 3.4.25.1]
* PSMB6 (138083990): 20S proteasome subunit beta 1 [K02738; EC 3.4.25.1]
* PSMB7 (138079258): 20S proteasome subunit beta 2 [K02739; EC 3.4.25.1]
* HRAS (138083238): GTPase HRas [K02833]
* FZD9 (138077020): frizzled 9/10 [K02842]
* FZD10 (138094094): frizzled 9/10 [K02842]
* PSMD2 (138093154): 26S proteasome regulatory subunit N1 [K03028]
* PSMD4 (138073602): 26S proteasome regulatory subunit N10 [K03029]
* PSMD14 (138075920): 26S proteasome regulatory subunit N11 [K03030]
* PSMD8 (138096309): 26S proteasome regulatory subunit N12 [K03031]
* PSMD1 (138075274): 26S proteasome regulatory subunit N2 [K03032]
* PSMD3 (138082809): 26S proteasome regulatory subunit N3 [K03033]
* PSMD12 (138082914): 26S proteasome regulatory subunit N5 [K03035]
* PSMD11 (138083028): 26S proteasome regulatory subunit N6 [K03036]
* PSMD6 (138087076): 26S proteasome regulatory subunit N7 [K03037]
* PSMD7 (138096082): 26S proteasome regulatory subunit N8 [K03038]
* PSMD13 (138083305): 26S proteasome regulatory subunit N9 [K03039]
* PSMC2 (138079839): 26S proteasome regulatory subunit T1 [K03061]
* PSMC1 (138074535): 26S proteasome regulatory subunit T2 [K03062]
* PSMC4 (138096007): 26S proteasome regulatory subunit T3 [K03063]
* PSMC6 (138072574): 26S proteasome regulatory subunit T4 [K03064]
* PSMC3 (138092387): 26S proteasome regulatory subunit T5 [K03065]
* PSMC5 (138083054): 26S proteasome regulatory subunit T6 [K03066]
* LRP6 (138077770): low density lipoprotein receptor-related protein 5/6 [K03068]
* LRP5 (138084136): low density lipoprotein receptor-related protein 5/6 [K03068]
* GSK3B (138083762): glycogen synthase kinase 3 beta [K03083; EC 2.7.11.26]
* FRAT2 (138070541): frequently rearranged in advanced T-cell lymphomas 2 [K03096]
* CSNK2A1 (138091823): casein kinase II subunit alpha [K03097; EC 2.7.11.1]
* CSNK2A2 (138097143): casein kinase II subunit alpha [K03097; EC 2.7.11.1]
* CSNK2B (138098027): casein kinase II subunit beta [K03115]
* TNF (138069470): tumor necrosis factor superfamily, member 2 [K03156]
* TNFRSF1A (138078002): tumor necrosis factor receptor superfamily member 1A [K03158]
* TRAF2 (138092798): TNF receptor-associated factor 2 [K03173; EC 2.3.2.27]
* WNT1 (138079256): wingless-type MMTV integration site family, member 1 [K03209]
* EIF2S1 (138073107): translation initiation factor 2 subunit 1 [K03237]
* CAPN2 (138090405): calpain-2 [K03853; EC 3.4.22.53]
* ND1 (14841698): NADH-ubiquinone oxidoreductase chain 1 [K03878; EC 7.1.1.2]
* ND3 (14841692): NADH-ubiquinone oxidoreductase chain 3 [K03880; EC 7.1.1.2]
* ND4 (14841694): NADH-ubiquinone oxidoreductase chain 4 [K03881; EC 7.1.1.2]
* ND4L (14841693): NADH-ubiquinone oxidoreductase chain 4L [K03882; EC 7.1.1.2]
* ND5 (14841695): NADH-ubiquinone oxidoreductase chain 5 [K03883; EC 7.1.1.2]
* ND6 (14841696): NADH-ubiquinone oxidoreductase chain 6 [K03884; EC 7.1.1.2]
* NDUFS1 (138075280): NADH dehydrogenase (ubiquinone) Fe-S protein 1 [K03934; EC 7.1.1.2]
* NDUFS2 (138072858): NADH dehydrogenase (ubiquinone) Fe-S protein 2 [K03935; EC 7.1.1.2]
* NDUFS3 (138092911): NADH dehydrogenase (ubiquinone) Fe-S protein 3 [K03936; EC 7.1.1.2]
* NDUFS4 (138094633): NADH dehydrogenase (ubiquinone) Fe-S protein 4 [K03937]
* NDUFS5 (138074316): NADH dehydrogenase (ubiquinone) Fe-S protein 5 [K03938]
* NDUFS6 (138094577): NADH dehydrogenase (ubiquinone) Fe-S protein 6 [K03939]
* NDUFS7 (138085963): NADH dehydrogenase (ubiquinone) Fe-S protein 7 [K03940; EC 7.1.1.2]
* NDUFS8 (138083824): NADH dehydrogenase (ubiquinone) Fe-S protein 8 [K03941; EC 7.1.1.2]
* NDUFV1 (138083267): NADH dehydrogenase (ubiquinone) flavoprotein 1 [K03942; EC 7.1.1.2]
* NDUFV2 (138097449): NADH dehydrogenase (ubiquinone) flavoprotein 2 [K03943; EC 7.1.1.2]
* NDUFV3 (138081748): NADH dehydrogenase (ubiquinone) flavoprotein 3 [K03944]
* NDUFA2 (138085442): NADH dehydrogenase (ubiquinone) 1 alpha subcomplex subunit 2 [K03946]
* NDUFA3 (138096249): NADH dehydrogenase (ubiquinone) 1 alpha subcomplex subunit 3 [K03947]
* COXFA4L2 (138077726): NADH dehydrogenase (ubiquinone) 1 alpha subcomplex subunit 4 [K03948]
* COXFA4 (138080308): NADH dehydrogenase (ubiquinone) 1 alpha subcomplex subunit 4 [K03948]
* NDUFA5 (138080143): NADH dehydrogenase (ubiquinone) 1 alpha subcomplex subunit 5 [K03949]
* NDUFA6 (138079190): NADH dehydrogenase (ubiquinone) 1 alpha subcomplex subunit 6 [K03950]
* NDUFA7 (138086474): NADH dehydrogenase (ubiquinone) 1 alpha subcomplex subunit 7 [K03951]
* NDUFA8 (138087021): NADH dehydrogenase (ubiquinone) 1 alpha subcomplex subunit 8 [K03952]
* NDUFA9 (138078472): NADH dehydrogenase (ubiquinone) 1 alpha subcomplex subunit 9 [K03953]
* NDUFA10 (138073301): NADH dehydrogenase (ubiquinone) 1 alpha subcomplex subunit 10 [K03954]
* NDUFAB1 (138076852): NADH dehydrogenase (ubiquinone) 1 alpha/beta subcomplex 1, acyl-carrier protein [K03955]
* NDUFA11 (138086495): NADH dehydrogenase (ubiquinone) 1 alpha subcomplex subunit 11 [K03956]
* NDUFB2 (138080268): NADH dehydrogenase (ubiquinone) 1 beta subcomplex subunit 2 [K03958]
* NDUFB3 (138077006): NADH dehydrogenase (ubiquinone) 1 beta subcomplex subunit 3 [K03959]
* 138082385: NADH dehydrogenase (ubiquinone) 1 beta subcomplex subunit 3 [K03959]
* NDUFB4 (138089074): NADH dehydrogenase (ubiquinone) 1 beta subcomplex subunit 4 [K03960]
* NDUFB5 (138082401): NADH dehydrogenase (ubiquinone) 1 beta subcomplex subunit 5 [K03961]
* NDUFB6 (138080871): NADH dehydrogenase (ubiquinone) 1 beta subcomplex subunit 6 [K03962]
* NDUFB7 (138086527): NADH dehydrogenase (ubiquinone) 1 beta subcomplex subunit 7 [K03963]
* NDUFB8 (138070347): NADH dehydrogenase (ubiquinone) 1 beta subcomplex subunit 8 [K03964]
* NDUFB9 (138088563): NADH dehydrogenase (ubiquinone) 1 beta subcomplex subunit 9 [K03965]
* NDUFB10 (138076905): NADH dehydrogenase (ubiquinone) 1 beta subcomplex subunit 10 [K03966]
* NDUFC1 (138093732): NADH dehydrogenase (ubiquinone) 1 subunit C1 [K03967]
* NDUFC2 (138084162): NADH dehydrogenase (ubiquinone) 1 subunit C2 [K03968]
* CHRM1 (138084233): muscarinic acetylcholine receptor M1 [K04129]
* CHRM3 (138087524): muscarinic acetylcholine receptor M3 [K04131]
* CHRM5 (138074195): muscarinic acetylcholine receptor M5 [K04133]
* PPP3CC (138080941): serine/threonine-protein phosphatase 2B catalytic subunit [K04348; EC 3.1.3.16]
* PPP3CA (138082209): serine/threonine-protein phosphatase 2B catalytic subunit [K04348; EC 3.1.3.16]
* PPP3CB (138087400): serine/threonine-protein phosphatase 2B catalytic subunit [K04348; EC 3.1.3.16]
* BRAF (138080429): B-Raf proto-oncogene serine/threonine-protein kinase [K04365; EC 2.7.11.1]
* RAF1 (138087579): RAF proto-oncogene serine/threonine-protein kinase [K04366; EC 2.7.11.1]
* MAP2K1 (138071502): mitogen-activated protein kinase kinase 1 [K04368; EC 2.7.12.2]
* MAP2K2 (138085478): mitogen-activated protein kinase kinase 2 [K04369; EC 2.7.12.2]
* MAPK3 (138075362): mitogen-activated protein kinase 1/3 [K04371; EC 2.7.11.24]
* MAPK1 (138093481): mitogen-activated protein kinase 1/3 [K04371; EC 2.7.11.24]
* ATF4 (138078201): cyclic AMP-dependent transcription factor ATF-4 [K04374]
* MAPT (138083113): microtubule-associated protein tau [K04380]
* IL1A (138086594): interleukin 1 alpha [K04383]
* AXIN2 (138083965): axin 2 [K04385]
* FAS (138070526): tumor necrosis factor receptor superfamily member 6 [K04390]
* CASP7 (138070299): caspase 7 [K04397; EC 3.4.22.60]
* CASP8 (138075376): caspase 8 [K04398; EC 3.4.22.61]
* CASP9 (138090208): caspase 9 [K04399; EC 3.4.22.62]
* MAP3K5 (138089668): mitogen-activated protein kinase kinase kinase 5 [K04426; EC 2.7.11.25]
* MAP2K7 (138085139): mitogen-activated protein kinase kinase 7 [K04431; EC 2.7.12.2]
* MAPK10 (138081771): mitogen-activated protein kinase 8/9/10 (c-Jun N-terminal kinase) [K04440; EC 2.7.11.24]
* MAPK9 (138085763): mitogen-activated protein kinase 8/9/10 (c-Jun N-terminal kinase) [K04440; EC 2.7.11.24]
* MAPK8 (138087827): mitogen-activated protein kinase 8/9/10 (c-Jun N-terminal kinase) [K04440; EC 2.7.11.24]
* DDIT3 (138077801): DNA damage-inducible transcript 3 [K04452]
* AKT3 (138090166): RAC serine/threonine-protein kinase [K04456; EC 2.7.11.1]
* AKT1 (138095368): RAC serine/threonine-protein kinase [K04456; EC 2.7.11.1]
* AKT2 (138095815): RAC serine/threonine-protein kinase [K04456; EC 2.7.11.1]
* CHUK (138070119): inhibitor of nuclear factor kappa-B kinase subunit alpha [K04467; EC 2.7.11.10]
* PSEN1 (138072946): presenilin 1 [K04505; EC 3.4.23.-]
* IL1B (138081260): interleukin 1 beta [K04519]
* APP (138077957): amyloid beta A4 protein [K04520]
* BACE1 (138092585): beta-site APP-cleaving enzyme 1 (memapsin 2) [K04521; EC 3.4.23.46]
* PSEN2 (138090184): presenilin 2 [K04522; EC 3.4.23.-]
* APOE (138095749): apolipoprotein E [K04524]
* INS (138082779): insulin [K04526]
* INSR (138086540): insulin receptor [K04527; EC 2.7.10.1]
* SNCA (138082266): alpha-synuclein [K04528]
* APBB1 (138092409): amyloid beta A4 precursor protein-binding family B member 1 [K04529]
* NAE1 (138095921): NEDD8-activating enzyme E1 regulatory subunit [K04532]
* LRP1 (138078132): low-density lipoprotein receptor-related protein 1 (alpha-2-macroglobulin receptor) [K04550]
* GRM5 (138084021): metabotropic glutamate receptor 5 [K04604]
* GNAQ (138080830): guanine nucleotide-binding protein G(q) subunit alpha [K04634]
* BID (138078352): BH3 interacting domain death agonist [K04726]
* RELA (138083029): transcription factor p65 [K04735]
* 138095305: nicotinic acetylcholine receptor alpha-7 [K04809]
* CACNA1C (138078794): voltage-dependent calcium channel L type alpha-1C [K04850]
* CACNA1D (138087199): voltage-dependent calcium channel L type alpha-1D [K04851]
* CACNA1F (138071510): voltage-dependent calcium channel L type alpha-1F [K04853]
* CACNA1S (138090121): voltage-dependent calcium channel L type alpha-1S [K04857]
* ITPR1 (138086972): inositol 1,4,5-triphosphate receptor type 1 [K04958]
* ITPR2 (138077868): inositol 1,4,5-triphosphate receptor type 2 [K04959]
* ITPR3 (138069408): inositol 1,4,5-triphosphate receptor type 3 [K04960]
* RYR3 (138096572): ryanodine receptor 3 [K04963]
* GRIN1 (138093089): glutamate receptor ionotropic, NMDA 1 [K05208]
* GRIN2A (138075961): glutamate receptor ionotropic, NMDA 2A [K05209]
* GRIN2B (138078243): glutamate receptor ionotropic, NMDA 2B [K05210]
* GRIN2C (138084158): glutamate receptor ionotropic, NMDA 2C [K05211]
* GRIN2D (138096250): glutamate receptor ionotropic, NMDA 2D [K05212]
* IL6 (138080389): interleukin 6 [K05405]
* CSF1 (138073077): macrophage colony-stimulating factor 1 [K05453]
* ATP2A1 (138076158): P-type Ca2+ transporter type 2A [K05853; EC 7.2.2.10]
* ATP2A3 (138084293): P-type Ca2+ transporter type 2A [K05853; EC 7.2.2.10]
* ATP2A2 (138093721): P-type Ca2+ transporter type 2A [K05853; EC 7.2.2.10]
* PLCB2 (138074402): phosphatidylinositol phospholipase C, beta [K05858; EC 3.1.4.11]
* PLCB3 (138082666): phosphatidylinositol phospholipase C, beta [K05858; EC 3.1.4.11]
* PLCB1 (138091567): phosphatidylinositol phospholipase C, beta [K05858; EC 3.1.4.11]
* PLCB4 (138091774): phosphatidylinositol phospholipase C, beta [K05858; EC 3.1.4.11]
* VDAC1 (138086414): voltage-dependent anion channel protein 1 [K05862]
* SLC25A6 (138070890): solute carrier family 25 (mitochondrial adenine nucleotide translocator), member 4/5/6/31 [K05863]
* SLC25A5 (138071042): solute carrier family 25 (mitochondrial adenine nucleotide translocator), member 4/5/6/31 [K05863]
* SLC25A4 (138077873): solute carrier family 25 (mitochondrial adenine nucleotide translocator), member 4/5/6/31 [K05863]
* SLC25A31 (138093933): solute carrier family 25 (mitochondrial adenine nucleotide translocator), member 4/5/6/31 [K05863]
* PPID (138094127): (RefSeq) peptidyl-prolyl cis-trans isomerase D [K05864; EC 5.2.1.8]
* ADAM17 (138084672): disintegrin and metalloproteinase domain-containing protein 17 [K06059; EC 3.4.24.86]
* PSENEN (138096542): presenilin enhancer 2 [K06170]
* NCSTN (138071977): nicastrin [K06171]
* APH1A (138073243): gamma-secretase subunit APH-1 [K06172]
* APH1B (138074477): gamma-secretase subunit APH-1 [K06172]
* PPP3R1 (138078742): serine/threonine-protein phosphatase 2B regulatory subunit [K06268]
* PPP3R2 (138081554): serine/threonine-protein phosphatase 2B regulatory subunit [K06268]
* ADRM1 (138091318): 26S proteasome regulatory subunit N13 [K06691]
* PSMD9 (138093853): 26S proteasome regulatory subunit N4 [K06693]
* ADAM10 (138096382): disintegrin and metalloproteinase domain-containing protein 10 [K06704; EC 3.4.24.81]
* IRS2 (138089251): insulin receptor substrate 2 [K07187]
* MTOR (138090571): serine/threonine-protein kinase mTOR [K07203; EC 2.7.11.1]
* IKBKB (138077783): inhibitor of nuclear factor kappa-B kinase subunit beta [K07209; EC 2.7.11.10]
* IKBKG (138071406): inhibitor of nuclear factor kappa-B kinase subunit gamma [K07210]
* 138077915: tubulin alpha-1C chain-like [K07374]
* TUBB (138069463): tubulin beta [K07375]
* TUBB2A (138069574): tubulin beta [K07375]
* 138069668: tubulin beta [K07375]
* TUBB4B (138085900): tubulin beta [K07375]
* TUBB4A (138085930): tubulin beta [K07375]
* TUBB1 (138091411): tubulin beta [K07375]
* 138096188: tubulin beta [K07375]
* TUBB6 (138097428): tubulin beta [K07375]
* BACE2 (138079863): beta-site APP-cleaving enzyme 2 (memapsin 1) [K07747; EC 3.4.23.45]
* KRAS (138079170): GTPase KRas [K07827]
* NRAS (138070578): GTPase NRas [K07828]
* NOX1 (138070996): NADPH oxidase 1 [K08008]
* ULK2 (138084516): serine/threonine-protein kinase ULK2 [K08269; EC 2.7.11.1]
* ATG13 (138093202): autophagy-related protein 13 [K08331]
* 138078106: LOW QUALITY PROTEIN: phosphoinositide 3-kinase regulatory subunit 4-like [K08333; EC 2.7.11.1]
* BECN1 (138082956): beclin [K08334]
* BECN2 (138090221): beclin [K08334]
* HSD17B10 (138070966): 3-hydroxyacyl-CoA dehydrogenase / 3-hydroxy-2-methylbutyryl-CoA dehydrogenase [K08683; EC 1.1.1.35, 1.1.1.178]
* 138075950: cytochrome c 2 [K08738]
* ARAF (138070918): A-Raf proto-oncogene serine/threonine-protein kinase [K08845; EC 2.7.11.1]
* ERN1 (138083670): serine/threonine-protein kinase/endoribonuclease IRE1 [K08852; EC 2.7.11.1, 3.1.26.-]
* EIF2AK3 (138078881): eukaryotic translation initiation factor 2-alpha kinase 3 [K08860; EC 2.7.11.1]
* 138071783: casein kinase I-like [K08957; EC 2.7.11.1]
* CSNK1E (138078871): casein kinase 1, epsilon [K08960; EC 2.7.11.1]
* XBP1 (138093489): X box-binding protein 1 [K09027]
* ATF6 (138072667): cyclic AMP-dependent transcription factor ATF-6 alpha [K09054]
* PPIF (138087064): (RefSeq) peptidyl-prolyl cis-trans isomerase F, mitochondrial [K09565; EC 5.2.1.8]
* KIF5C (138075856): kinesin family member 5 (plus-end-directed kinesin ATPase) [K10396; EC 5.6.1.3]
* KIF5A (138077815): kinesin family member 5 (plus-end-directed kinesin ATPase) [K10396; EC 5.6.1.3]
* KIF5B (138091649): kinesin family member 5 (plus-end-directed kinesin ATPase) [K10396; EC 5.6.1.3]
* KLC4 (138069375): kinesin light chain [K10407]
* KLC2 (138083399): kinesin light chain [K10407]
* KLC1 (138094842): kinesin light chain [K10407]
* KLC3 (138096325): kinesin light chain [K10407]
* SEM1 (138080232): 26 proteasome complex subunit DSS1 [K10881]
* NDUFB11 (138071235): NADH dehydrogenase (ubiquinone) 1 beta subcomplex subunit 11 [K11351]
* NDUFA12 (138079161): NADH dehydrogenase (ubiquinone) 1 alpha subcomplex subunit 12 [K11352]
* NDUFA13 (138086491): NADH dehydrogenase (ubiquinone) 1 alpha subcomplex subunit 13 [K11353]
* CDK5R1 (138084439): cyclin-dependent kinase 5 activator 1 [K11716]
* PTGS2 (138090402): prostaglandin-endoperoxide synthase 2 [K11987; EC 1.14.99.1]
* NOS1 (138093560): nitric-oxide synthase, brain [K13240; EC 1.14.13.39]
* NOS2 (138082743): nitric-oxide synthase, inducible [K13241; EC 1.14.13.39]
* SLC39A1 (138073313): solute carrier family 39 (zinc transporter), member 1/2/3 [K14709]
* SLC39A2 (138074421): solute carrier family 39 (zinc transporter), member 1/2/3 [K14709]
* SLC39A3 (138086371): solute carrier family 39 (zinc transporter), member 1/2/3 [K14709]
* SLC39A4 (138088572): solute carrier family 39 (zinc transporter), member 4 [K14710]
* SLC39A5 (138077897): solute carrier family 39 (zinc transporter), member 5 [K14711]
* SLC39A6 (138097531): solute carrier family 39 (zinc transporter), member 6 [K14712]
* SLC39A7 (138097877): solute carrier family 39 (zinc transporter), member 7 [K14713]
* SLC39A8 (138081977): solute carrier family 39 (zinc transporter), member 8 [K14714]
* 138072373: solute carrier family 39 (zinc transporter), member 9 [K14715]
* SLC39A9 (138072852): solute carrier family 39 (zinc transporter), member 9 [K14715]
* SLC39A10 (138076851): solute carrier family 39 (zinc transporter), member 10 [K14716]
* SLC39A11 (138083878): solute carrier family 39 (zinc transporter), member 11 [K14717]
* VDAC2 (138087565): voltage-dependent anion channel protein 2 [K15040]
* VDAC3 (138077750): voltage-dependent anion channel protein 3 [K15041]
* IRS1 (138075970): insulin receptor substrate 1 [K16172]
* EIF2AK2 (138080063): eukaryotic translation initiation factor 2-alpha kinase 2 [K16195; EC 2.7.11.1]
* 138075648: insulin receptor substrate 3 [K17445]
* IRS4 (138070692): insulin receptor substrate 4 [K17446]
* RB1CC1 (138088801): RB1-inducible coiled-coil protein 1 [K17589]
* ATG14 (138074151): beclin 1-associated autophagy-related key regulator [K17889]
* ATG2A (138082730): autophagy-related protein 2 [K17906]
* ATG2B (138094880): autophagy-related protein 2 [K17906]
* WIPI2 (138075592): autophagy-related protein 18 [K17908]
* WIPI1 (138084595): autophagy-related protein 18 [K17908]
* AGER (138069228): receptor for advanced glycosylation end products [K19722]
* ATG101 (138078415): autophagy-related protein 101 [K19730]
* RTN4 (138093062): reticulon-4 [K20720]
* RTN3 (138082653): reticulon-3 [K20723]
* MCU (138087233): calcium uniporter protein, mitochondrial [K20858]
* ULK1 (138094111): serine/threonine-protein kinase ULK1 [K21357; EC 2.7.11.1]
* CYBB (138070868): NADPH oxidase 2 [K21421; EC 1.-.-.-]
* NOX4 (138083300): NADPH oxidase 4 [K21423; EC 1.6.3.-]

This pathway is Alzheimer disease - Capricornis sumatraensis (Sumatran serow).
KEGG pathway csum05010
Class: Human Diseases > Neurodegenerative disease
